PpGpp biosynthesis in Garicola koreensis

Class: Purine metabolism. Proteins placed by automatic annotation (unreviewed entries).

Sub-pathway: ppGpp from GTP
Step 1 of 2: GTP diphosphokinase (EC 2.7.6.5). Genes: FHX47_000491 (A0A7W5TSZ3)
  GTP + ATP = guanosine 3'-diphosphate 5'-triphosphate + AMP [RHEA:22088]
